# Methane metabolism - Thermoanaerobacter brockii
KEGG pathway tbo00680
Organism: Thermoanaerobacter brockii (Prokaryotes > Bacteria > Clostridia > Thermoanaerobacter)
Genes are placed on KEGG's reference pathway by orthology. The organism may not use every step.
Class: Metabolism > Energy metabolism

## Serine biosynthesis, glycerate-3P => serine (module M00020, partly present)
1. 3-Phospho-D-glycerate => 3-Phosphonooxypyruvate. 3-Phospho-D-glycerate + NAD+ <=> 3-Phosphonooxypyruvate + NADH + H+ (R01513, EC 1.1.1.95). Catalysed by D-3-phosphoglycerate dehydrogenase / 2-oxoglutarate reductase: Thebr_0151, Thebr_2017, Thebr_2123.
2. 3-Phosphonooxypyruvate => O-Phospho-L-serine. Reaction R04173. No gene is listed for this step.
3. O-Phospho-L-serine => L-Serine. O-Phospho-L-serine + H2O <=> L-Serine + Orthophosphate (R00582, EC 3.1.3.3). Catalysed by phosphoserine phosphatase: Thebr_1192.

## Formaldehyde assimilation, ribulose monophosphate pathway (module M00345, partly present)
1. D-Ribulose 5-phosphate + Formaldehyde => D-arabino-Hex-3-ulose 6-phosphate. Reaction R05338. No gene is listed for this step.
2. D-arabino-Hex-3-ulose 6-phosphate => D-Fructose 6-phosphate. Reaction R05339. No gene is listed for this step.
3. D-Fructose 6-phosphate => D-Fructose 1,6-bisphosphate. ATP + D-Fructose 6-phosphate <=> ADP + D-Fructose 1,6-bisphosphate (R00756, EC 2.7.1.11). Catalysed by 6-phosphofructokinase 1: Thebr_0701; ATP-dependent phosphofructokinase / diphosphate-dependent phosphofructokinase: Thebr_0507.
4. D-Fructose 1,6-bisphosphate <=> D-Glyceraldehyde 3-phosphate. D-Fructose 1,6-bisphosphate <=> Glycerone phosphate + D-Glyceraldehyde 3-phosphate (R01068, EC 4.1.2.13). Catalysed by fructose 1,6-bisphosphate aldolase/phosphatase: Thebr_2040; fructose-bisphosphate aldolase, class II: Thebr_2162.

## Further reactions
- Glycine => L-Serine. 5,10-Methylenetetrahydrofolate + Glycine + H2O <=> Tetrahydrofolate + L-Serine (R00945, EC 2.1.2.1). Catalysed by glycine hydroxymethyltransferase: Thebr_0539.
- 2-Phospho-D-glycerate <=> Phosphoenolpyruvate. 2-Phospho-D-glycerate <=> Phosphoenolpyruvate + H2O (R00658, EC 4.2.1.11). Catalysed by enolase 1/2/3: Thebr_0757.
- CO2 => Formylmethanofuran. Formylmethanofuran + 2 Oxidized ferredoxin + H2O <=> Methanofuran + 2 Reduced ferredoxin + CO2 + 2 H+ (R03015, EC 1.2.7.12). Catalysed by formylmethanofuran dehydrogenase subunit E: Thebr_0667.
- Acetate <=> Acetyl phosphate. ATP + Acetate <=> ADP + Acetyl phosphate (R00315, EC 2.7.2.1). Catalysed by acetate kinase: Thebr_1324.
- Acetyl phosphate <=> Acetyl-CoA. Acetyl-CoA + Orthophosphate <=> CoA + Acetyl phosphate (R00230, EC 2.3.1.8). Catalysed by phosphate acetyltransferase: Thebr_1325.
- (2R)-O-Phospho-3-sulfolactate => (2R)-3-Sulfolactate. (2R)-O-Phospho-3-sulfolactate + H2O <=> (2R)-3-Sulfolactate + Orthophosphate (R05789, EC 3.1.3.71). Catalysed by 2-phosphosulfolactate phosphatase: Thebr_0583.
- D-Fructose 1,6-bisphosphate => D-Fructose 6-phosphate. D-Fructose 1,6-bisphosphate + H2O <=> D-Fructose 6-phosphate + Orthophosphate (R00762, EC 3.1.3.11). Catalysed by fructose 1,6-bisphosphate aldolase/phosphatase: Thebr_2040.
- CO2 <=> CO. CO + H2O + 2 Oxidized ferredoxin <=> CO2 + 2 Reduced ferredoxin + 2 H+ (R07157, EC 1.2.7.4). Catalysed by anaerobic carbon-monoxide dehydrogenase iron sulfur subunit: Thebr_1699.
- L-Serine => 5,10-Methylenetetrahydromethanopterin. L-Serine + 5,6,7,8-Tetrahydromethanopterin <=> 5,10-Methylenetetrahydromethanopterin + Glycine + H2O (R09099, EC 2.1.2.1). Catalysed by glycine hydroxymethyltransferase: Thebr_0539.
- 2-Phospho-D-glycerate <=> 3-Phospho-D-glycerate (R01518, EC 5.4.2.11, 5.4.2.12). Catalysed by 2,3-bisphosphoglycerate-dependent phosphoglycerate mutase: Thebr_0239; 2,3-bisphosphoglycerate-independent phosphoglycerate mutase: Thebr_0756.
- Formylmethanofuran => Formate. Formylmethanofuran + H2O <=> Formate + Methanofuran (R08060, EC 1.2.7.12). Catalysed by formylmethanofuran dehydrogenase subunit E: Thebr_0667.
